AGORA2 Klebsiella pneumoniae ERR2221115: Glycerophospholipid metabolism (part 2 of 2)
Organism: Klebsiella pneumoniae ERR2221115
191 reactions and 30 genes.
Reactions are grouped by the subsystem they have in other AGORA2 strains.

reaction | equation | compartment | EC | gene rule | PMID
anteisoheptadecanoyl-1-acylglycerol-3-phosphate O-acyltransferase | 1-anteisoheptadecanoyl-sn-glycerol 3-phosphate (14-methyl-hexadecanoyl, anteiso-C17) + fa12coa,Anteiso-C17:0 CoA Anteisoheptadecanoyl-CoA => CoA + 1,2-dianteisoheptadecanoyl-sn-glycerol 3-phosphate (14-methyl-hexadecanoyl, anteiso-C17) | cytoplasm | 2.3.1.51 | ERR2221115.contigs.RAST.CDS.4590 | -
anteisoheptadecanoyl-phosphatidate cytidylyltransferase | CTP + H+ + 1,2-dianteisoheptadecanoyl-sn-glycerol 3-phosphate (14-methyl-hexadecanoyl, anteiso-C17) => CDP-1,2-dianteisoheptadecanoylglycerol (14-methyl-hexadecanoyl, anteiso-C17) + Diphosphate | cytoplasm | 2.7.7.41 | ERR2221115.contigs.RAST.CDS.3920 | -
anteisoheptadecanoyl-CDPdiacylglycerolsn-glycerol-3-phosphate 3-phosphatidyltransferase | CDP-1,2-dianteisoheptadecanoylglycerol (14-methyl-hexadecanoyl, anteiso-C17) + Glycerol 3-phosphate => CMP + H+ + Phosphatidylglycerophosphate (14-methyl-hexadecanoyl, anteiso-C17) | cytoplasm | 2.7.8.5 | ERR2221115.contigs.RAST.CDS.5252 | -
anteisoheptadecanoyl-Phosphatidylglycerophosphate phosphohydrolase | H2O + Phosphatidylglycerophosphate (14-methyl-hexadecanoyl, anteiso-C17) => Phosphatidylglycerol (14-methyl-hexadecanoyl, anteiso-C17) + phosphate | cytoplasm | 3.1.3.27 | ERR2221115.contigs.RAST.CDS.3622 or ERR2221115.contigs.RAST.CDS.2172 | -
anteisoheptadecanoyl-CDPdiacylglycerol-serine O-phosphatidyltransferase | CDP-1,2-dianteisoheptadecanoylglycerol (14-methyl-hexadecanoyl, anteiso-C17) + L-serine => CMP + H+ + Phosphatidylserine (14-methyl-hexadecanoyl, anteiso-C17) | cytoplasm | 2.7.8.8 | ERR2221115.contigs.RAST.CDS.4736 | -
anteisoheptadecanoyl-phosphatidylserine decarboxylase | H+ + Phosphatidylserine (14-methyl-hexadecanoyl, anteiso-C17) => CO2 + Phosphatidylethanolamine (14-methyl-hexadecanoyl, anteiso-C17) | cytoplasm | 4.1.1.65 | ERR2221115.contigs.RAST.CDS.180 | -
isotetradecanoyl-glycerol-3-phosphate O-acyltransferase | Glycerol 3-phosphate + H+ + fa1coa,Iso-C14:0 CoA Isotetradecanoyl-CoA => 1-isotetradecanoyl-sn-glycerol 3-phosphate (12-methyl-tridecanoyl, iso-C14) + CoA | cytoplasm | 2.3.1.15 | ERR2221115.contigs.RAST.CDS.595 or (ERR2221115.contigs.RAST.CDS.4561 and ERR2221115.contigs.RAST.CDS.1065) | -
isotetradecanoyl-1-acylglycerol-3-phosphate O-acyltransferase | 1-isotetradecanoyl-sn-glycerol 3-phosphate (12-methyl-tridecanoyl, iso-C14) + fa1coa,Iso-C14:0 CoA Isotetradecanoyl-CoA => CoA + H+ + 1,2-diisotetradecanoyl-sn-glycerol 3-phosphate (12-methyl-tridecanoyl, iso-C14) | cytoplasm | 2.3.1.51 | ERR2221115.contigs.RAST.CDS.4590 | -
isotetradecanoyl-phosphatidate cytidylyltransferase | CTP + H+ + 1,2-diisotetradecanoyl-sn-glycerol 3-phosphate (12-methyl-tridecanoyl, iso-C14) => CDP-1,2-diisotetradecanoylglycerol (12-methyl-tridecanoyl, iso-C14) + Diphosphate | cytoplasm | 2.7.7.41 | ERR2221115.contigs.RAST.CDS.3920 | -
isotetradecanoyl-CDPdiacylglycerolsn-glycerol-3-phosphate 3-phosphatidyltransferase | CDP-1,2-diisotetradecanoylglycerol (12-methyl-tridecanoyl, iso-C14) + Glycerol 3-phosphate => CMP + H+ + Phosphatidylglycerophosphate (12-methyltridecanoyl, iso-C14) | cytoplasm | 2.7.8.5 | ERR2221115.contigs.RAST.CDS.5252 | -
isotetradecanoyl-Phosphatidylglycerophosphate phosphohydrolase | H2O + Phosphatidylglycerophosphate (12-methyltridecanoyl, iso-C14) => Phosphatidylglycerol (12-methyltridecanoyl, iso-C14) + phosphate | cytoplasm | 3.1.3.27 | ERR2221115.contigs.RAST.CDS.3622 or ERR2221115.contigs.RAST.CDS.2172 | -
isotetradecanoyl-CDPdiacylglycerol-serine O-phosphatidyltransferase | CDP-1,2-diisotetradecanoylglycerol (12-methyl-tridecanoyl, iso-C14) + L-serine => CMP + H+ + Phosphatidylserine (12-methyl-tridecanoyl, iso-C14) | cytoplasm | 2.7.8.8 | ERR2221115.contigs.RAST.CDS.4736 | -
isotetradecanoyl-phosphatidylserine decarboxylase | H+ + Phosphatidylserine (12-methyl-tridecanoyl, iso-C14) => CO2 + Phosphatidylethanolamine (12-methyl-tridecanoyl, iso-C14) | cytoplasm | 4.1.1.65 | ERR2221115.contigs.RAST.CDS.180 | -
isopentadecanoyl-glycerol-3-phosphate O-acyltransferase | Glycerol 3-phosphate + H+ + fa3coa,Iso-C15:0 CoA Isopentadecanoyl-CoA => 1-isopentadecanoyl-sn-glycerol 3-phosphate (13-methyl-tetradecanoyl, iso-C15) + CoA | cytoplasm | 2.3.1.15 | ERR2221115.contigs.RAST.CDS.595 or (ERR2221115.contigs.RAST.CDS.4561 and ERR2221115.contigs.RAST.CDS.1065) | -
isopentadecanoyl-1-acylglycerol-3-phosphate O-acyltransferase | 1-isopentadecanoyl-sn-glycerol 3-phosphate (13-methyl-tetradecanoyl, iso-C15) + fa3coa,Iso-C15:0 CoA Isopentadecanoyl-CoA => CoA + H+ + 1,2-diisopentadecanoyl-sn-glycerol 3-phosphate (13-methyl-tetradecanoyl, iso-C15) | cytoplasm | 2.3.1.51 | ERR2221115.contigs.RAST.CDS.4590 | -
isopentadecanoyl-phosphatidate cytidylyltransferase | CTP + H+ + 1,2-diisopentadecanoyl-sn-glycerol 3-phosphate (13-methyl-tetradecanoyl, iso-C15) => CDP-1,2-diisopentadecanoylglycerol (13-methyl-tetradecanoyl, iso-C15) + Diphosphate | cytoplasm | 2.7.7.41 | ERR2221115.contigs.RAST.CDS.3920 | -
isopentadecanoyl-CDPdiacylglycerolsn-glycerol-3-phosphate 3-phosphatidyltransferase | CDP-1,2-diisopentadecanoylglycerol (13-methyl-tetradecanoyl, iso-C15) + Glycerol 3-phosphate => CMP + H+ + Phosphatidylglycerophosphate (13-methyltetradecanoyl, iso-C15) | cytoplasm | 2.7.8.5 | ERR2221115.contigs.RAST.CDS.5252 | -
isopentadecanoyl-Phosphatidylglycerophosphate phosphohydrolase | H2O + Phosphatidylglycerophosphate (13-methyltetradecanoyl, iso-C15) => Phosphatidylglycerol (13-methyltetradecanoyl, iso-C15) + phosphate | cytoplasm | 3.1.3.27 | ERR2221115.contigs.RAST.CDS.3622 or ERR2221115.contigs.RAST.CDS.2172 | -
isopentadecanoyl-CDPdiacylglycerol-serine O-phosphatidyltransferase | CDP-1,2-diisopentadecanoylglycerol (13-methyl-tetradecanoyl, iso-C15) + L-serine => CMP + H+ + Phosphatidylserine (13-methyl-tetradecanoyl, iso-C15) | cytoplasm | 2.7.8.8 | ERR2221115.contigs.RAST.CDS.4736 | -
isopentadecanoyl-phosphatidylserine decarboxylase | H+ + Phosphatidylserine (13-methyl-tetradecanoyl, iso-C15) => CO2 + Phosphatidylethanolamine (13-methyl-tetradecanoyl, iso-C15) | cytoplasm | 4.1.1.65 | ERR2221115.contigs.RAST.CDS.180 | -
isohexadecanoyl-glycerol-3-phosphate O-acyltransferase | Glycerol 3-phosphate + H+ + fa6coa,Iso-C16:0 CoA Isohexadecanoyl-CoA => 1-isohexadecanoyl-sn-glycerol 3-phosphate (14-methyl-pentadecanoyl, iso-C16) + CoA | cytoplasm | 2.3.1.15 | ERR2221115.contigs.RAST.CDS.595 or (ERR2221115.contigs.RAST.CDS.1065 and ERR2221115.contigs.RAST.CDS.4561) | -
isohexadecanoyl-1-acylglycerol-3-phosphate O-acyltransferase | 1-isohexadecanoyl-sn-glycerol 3-phosphate (14-methyl-pentadecanoyl, iso-C16) + fa6coa,Iso-C16:0 CoA Isohexadecanoyl-CoA => CoA + H+ + 1,2-diisohexadecanoyl-sn-glycerol 3-phosphate (14-methyl-pentadecanoyl, iso-C16) | cytoplasm | 2.3.1.51 | ERR2221115.contigs.RAST.CDS.4590 | -
isohexadecanoyl-phosphatidate cytidylyltransferase | CTP + H+ + 1,2-diisohexadecanoyl-sn-glycerol 3-phosphate (14-methyl-pentadecanoyl, iso-C16) => CDP-1,2-diisohexadecanoylglycerol (14-methyl-pentadecanoyl, iso-C16) + Diphosphate | cytoplasm | 2.7.7.41 | ERR2221115.contigs.RAST.CDS.3920 | -
isohexadecanoyl-CDPdiacylglycerolsn-glycerol-3-phosphate 3-phosphatidyltransferase | CDP-1,2-diisohexadecanoylglycerol (14-methyl-pentadecanoyl, iso-C16) + Glycerol 3-phosphate => CMP + H+ + Phosphatidylglycerophosphate (14-methylpentadecanoyl, iso-C16) | cytoplasm | 2.7.8.5 | ERR2221115.contigs.RAST.CDS.5252 | -
isohexadecanoyl-Phosphatidylglycerophosphate phosphohydrolase | H2O + Phosphatidylglycerophosphate (14-methylpentadecanoyl, iso-C16) => Phosphatidylglycerol (14-methylpentadecanoyl, iso-C16) + phosphate | cytoplasm | 3.1.3.27 | ERR2221115.contigs.RAST.CDS.3622 or ERR2221115.contigs.RAST.CDS.2172 | -
isohexadecanoyl-CDPdiacylglycerol-serine O-phosphatidyltransferase | CDP-1,2-diisohexadecanoylglycerol (14-methyl-pentadecanoyl, iso-C16) + L-serine => CMP + H+ + Phosphatidylserine (14-methyl-pentadecanoyl, iso-C16) | cytoplasm | 2.7.8.8 | ERR2221115.contigs.RAST.CDS.4736 | -
isohexadecanoyl-phosphatidylserine decarboxylase | H+ + Phosphatidylserine (14-methyl-pentadecanoyl, iso-C16) => CO2 + Phosphatidylethanolamine (14-methyl-pentadecanoyl, iso-C16) | cytoplasm | 4.1.1.65 | ERR2221115.contigs.RAST.CDS.180 | -
isoheptadecanoyl-glycerol-3-phosphate O-acyltransferase | Glycerol 3-phosphate + fa11coa, Iso-C17:0 CoA Isoheptadecanoyl-CoA => 1-isoheptadecanoyl-sn-glycerol 3-phosphate (15-methyl-hexadecanoyl, iso-C17) + CoA | cytoplasm | 2.3.1.15 | ERR2221115.contigs.RAST.CDS.595 or (ERR2221115.contigs.RAST.CDS.4561 and ERR2221115.contigs.RAST.CDS.1065) | -
isoheptadecanoyl-1-acylglycerol-3-phosphate O-acyltransferase | 1-isoheptadecanoyl-sn-glycerol 3-phosphate (15-methyl-hexadecanoyl, iso-C17) + fa11coa, Iso-C17:0 CoA Isoheptadecanoyl-CoA => CoA + 1,2-diisoheptadecanoyl-sn-glycerol 3-phosphate (15-methyl-hexadecanoyl, iso-C17) | cytoplasm | 2.3.1.51 | ERR2221115.contigs.RAST.CDS.4590 | -
isoheptadecanoyl-phosphatidate cytidylyltransferase | CTP + H+ + 1,2-diisoheptadecanoyl-sn-glycerol 3-phosphate (15-methyl-hexadecanoyl, iso-C17) => CDP-1,2-diisoheptadecanoylglycerol (15-methyl-hexadecanoyl, iso-C17) + Diphosphate | cytoplasm | 2.7.7.41 | ERR2221115.contigs.RAST.CDS.3920 | -
isoheptadecanoyl-CDPdiacylglycerolsn-glycerol-3-phosphate 3-phosphatidyltransferase | CDP-1,2-diisoheptadecanoylglycerol (15-methyl-hexadecanoyl, iso-C17) + Glycerol 3-phosphate => CMP + H+ + Phosphatidylglycerophosphate (15-methyl-hexadecanoyl, iso-C17) | cytoplasm | 2.7.8.5 | ERR2221115.contigs.RAST.CDS.5252 | -
isoheptadecanoyl-Phosphatidylglycerophosphate phosphohydrolase | H2O + Phosphatidylglycerophosphate (15-methyl-hexadecanoyl, iso-C17) => Phosphatidylglycerol (15-methyl-hexadecanoyl, iso-C17) + phosphate | cytoplasm | 3.1.3.27 | ERR2221115.contigs.RAST.CDS.3622 or ERR2221115.contigs.RAST.CDS.2172 | -
isoheptadecanoyl-CDPdiacylglycerol-serine O-phosphatidyltransferase | CDP-1,2-diisoheptadecanoylglycerol (15-methyl-hexadecanoyl, iso-C17) + L-serine => CMP + H+ + Phosphatidylserine (15-methyl-hexadecanoyl, iso-C17) | cytoplasm | 2.7.8.8 | ERR2221115.contigs.RAST.CDS.4736 | -
isoheptadecanoyl-phosphatidylserine decarboxylase | H+ + Phosphatidylserine (15-methyl-hexadecanoyl, iso-C17) => CO2 + Phosphatidylethanolamine (15-methyl-hexadecanoyl, iso-C17) | cytoplasm | 4.1.1.65 | ERR2221115.contigs.RAST.CDS.180 | -
glycerol-3-phosphate dehydrogenase (NADP) | Glycerol 3-phosphate + NADP+ => Dihydroxyacetone phosphate + H+ + NADPH | cytoplasm | 1.1.1.94 | ERR2221115.contigs.RAST.CDS.2838 | -
glycerol-3-phosphate dehydrogenase (ubiquinone-8) | Glycerol 3-phosphate + Ubiquinone-8 => Dihydroxyacetone phosphate + Ubiquinol-8 | cytoplasm | 1.1.99.5 | ERR2221115.contigs.RAST.CDS.964 or (ERR2221115.contigs.RAST.CDS.4997 and ERR2221115.contigs.RAST.CDS.4996) | -
glycerol-3-phosphate dehydrogenase (menaquinone-8) | Glycerol 3-phosphate + Menaquinone 8 => Dihydroxyacetone phosphate + Menaquinol 8 | cytoplasm | 1.1.99.5 | ERR2221115.contigs.RAST.CDS.964 or (ERR2221115.contigs.RAST.CDS.4996 and ERR2221115.contigs.RAST.CDS.4997) | -
glycerol-3-phosphate dehydrogenase (demethylmenaquinone-8) | 2-Demethylmenaquinone 8 + Glycerol 3-phosphate => 2-Demethylmenaquinol 8 + Dihydroxyacetone phosphate | cytoplasm | 1.1.99.5 | ERR2221115.contigs.RAST.CDS.964 or (ERR2221115.contigs.RAST.CDS.4997 and ERR2221115.contigs.RAST.CDS.4996) | -
glycerol 3 phosphate dehydrogenase FAD irreversible | FAD + Glycerol 3-phosphate => Dihydroxyacetone phosphate + FADH2 | cytoplasm | - | ERR2221115.contigs.RAST.CDS.4996 or ERR2221115.contigs.RAST.CDS.964 or ERR2221115.contigs.RAST.CDS.4997 | -
Phosphatidylserine syntase (n-C14:0) | CDP-1,2-ditetradecanoylglycerol + L-serine => CMP + H+ + phosphatidylserine (ditetradecanoyl, n-C14:0) | cytoplasm | 2.7.8.8 | ERR2221115.contigs.RAST.CDS.4736 | -
Phosphatidylserine decarboxylase (n-C14:0) | H+ + phosphatidylserine (ditetradecanoyl, n-C14:0) => CO2 + phosphatidylethanolamine (ditetradecanoyl, n-C14:0) | cytoplasm | 4.1.1.65 | ERR2221115.contigs.RAST.CDS.180 | -
diacylglycerol kinase (n-C12:0) | 1,2-Diacyl-sn-glycerol (didodecanoyl, n-C12:0) + ATP => ADP + H+ + 1,2-didodecanoyl-sn-glycerol 3-phosphate | cytoplasm | 2.7.1.107 | ERR2221115.contigs.RAST.CDS.596 | -
diacylglycerol kinase (n-C14:0) | 1,2-Diacyl-sn-glycerol (ditetradecanoyl, n-C14:0) + ATP => ADP + H+ + 1,2-ditetradecanoyl-sn-glycerol 3-phosphate | cytoplasm | 2.7.1.107 | ERR2221115.contigs.RAST.CDS.596 | -
diacylglycerol kinase (n-C14:1) | 1,2-Diacyl-sn-glycerol (ditetradec-7-enoyl, n-C14:1) + ATP => ADP + H+ + 1,2-ditetradec-7-enoyl-sn-glycerol 3-phosphate | cytoplasm | 2.7.1.107 | ERR2221115.contigs.RAST.CDS.596 | -
diacylglycerol kinase (n-C16:0) | 1,2-Diacyl-sn-glycerol (dihexadecanoyl, n-C16:0) + ATP => ADP + H+ + 1,2-dihexadecanoyl-sn-glycerol 3-phosphate | cytoplasm | 2.7.1.107 | ERR2221115.contigs.RAST.CDS.596 | -
diacylglycerol kinase (n-C16:1) | 1,2-Diacyl-sn-glycerol (dihexadec-9-enoyl, n-C16:1) + ATP => ADP + H+ + 1,2-dihexadec-9-enoyl-sn-glycerol 3-phosphate | cytoplasm | 2.7.1.107 | ERR2221115.contigs.RAST.CDS.596 | -
diacylglycerol kinase (n-C18:0) | 1,2-Diacyl-sn-glycerol (dioctadecanoyl, n-C18:0) + ATP => ADP + H+ + 1,2-dioctadecanoyl-sn-glycerol 3-phosphate | cytoplasm | 2.7.1.107 | ERR2221115.contigs.RAST.CDS.596 | -
diacylglycerol kinase (n-C18:1) | 1,2-Diacyl-sn-glycerol (dioctadec-11-enoyl, n-C18:1) + ATP => ADP + H+ + 1,2-dioctadec-11-enoyl-sn-glycerol 3-phosphate | cytoplasm | 2.7.1.107 | ERR2221115.contigs.RAST.CDS.596 | -
Glycerophosphodiester Phosphodiesterase (Glycerophosphocholine) | sn-Glycero-3-phosphocholine + H2O => Choline + Glycerol 3-phosphate + H+ | cytoplasm | 3.1.4.2, 3.1.4.46 | ERR2221115.contigs.RAST.CDS.3758 or ERR2221115.contigs.RAST.CDS.945 or ERR2221115.contigs.RAST.CDS.4999 | -
anteisoheptadecanoyl-Diacylglycerol kinase | 1,2-Dianteisoheptadecanoyl-sn-glycerol + ATP => ADP + H+ + 1,2-dianteisoheptadecanoyl-sn-glycerol 3-phosphate (14-methyl-hexadecanoyl, anteiso-C17) | cytoplasm | 2.7.1.107 | ERR2221115.contigs.RAST.CDS.596 | -
anteisopentadecanoyl-Diacylglycerol kinase | 1,2-Dianteisopentadecanoyl-sn-glycerol + ATP => ADP + H+ + 1,2-dianteisopentadecanoyl-sn-glycerol 3-phosphate (12-methyl-tetradecanoyl, anteiso-C15) | cytoplasm | 2.7.1.107 | ERR2221115.contigs.RAST.CDS.596 | -
isoheptadecanoyl-Diacylglycerol kinase | 1,2-Diisoheptadecanoyl-sn-glycerol + ATP => ADP + H+ + 1,2-diisoheptadecanoyl-sn-glycerol 3-phosphate (15-methyl-hexadecanoyl, iso-C17) | cytoplasm | 2.7.1.107 | ERR2221115.contigs.RAST.CDS.596 | -
isohexadecanoyl-Diacylglycerol kinase | 1,2-Diisohexadecanoyl-sn-glycerol + ATP => ADP + H+ + 1,2-diisohexadecanoyl-sn-glycerol 3-phosphate (14-methyl-pentadecanoyl, iso-C16) | cytoplasm | 2.7.1.107 | ERR2221115.contigs.RAST.CDS.596 | -
isopentadecanoyl-Diacylglycerol kinase | 1,2-Diisopentadecanoyl-sn-glycerol + ATP => ADP + H+ + 1,2-diisopentadecanoyl-sn-glycerol 3-phosphate (13-methyl-tetradecanoyl, iso-C15) | cytoplasm | 2.7.1.107 | ERR2221115.contigs.RAST.CDS.596 | -
isotetradecanoyl-Diacylglycerol kinase | 1,2-Diisotetradecanoyl-sn-glycerol + ATP => ADP + H+ + 1,2-diisotetradecanoyl-sn-glycerol 3-phosphate (12-methyl-tridecanoyl, iso-C14) | cytoplasm | 2.7.1.107 | ERR2221115.contigs.RAST.CDS.596 | -
Lysophospholipase L1 (2-acylglycerophosphoethanolamine, n-C12:0) | 1-Acyl-sn-glycero-3-phosphoethanolamine (n-C12:0) + H2O => laurate + sn-Glycero-3-phosphoethanolamine + H+ | cytoplasm | 3.1.1.5 | ERR2221115.contigs.RAST.CDS.2503 | -
Glycerophosphodiester phosphodiesterase (Glycerophosphoethanolamine) | sn-Glycero-3-phosphoethanolamine + H2O => Ethanolamine + Glycerol 3-phosphate + H+ | cytoplasm | 3.1.4.46 | ERR2221115.contigs.RAST.CDS.945 or ERR2221115.contigs.RAST.CDS.3758 or ERR2221115.contigs.RAST.CDS.4999 | -
Lysophospholipase L1 (2-acylglycerophosphoethanolamine, n-C14:0) | 1-Acyl-sn-glycero-3-phosphoethanolamine (n-C14:0) + H2O => sn-Glycero-3-phosphoethanolamine + H+ + tetradecanoate (n-C14:0) | cytoplasm | 3.1.1.5 | ERR2221115.contigs.RAST.CDS.2503 | -
Lysophospholipase L1 (2-acylglycerophosphoethanolamine, n-C14:1) | 1-Acyl-sn-glycero-3-phosphoethanolamine (n-C14:1) + H2O => sn-Glycero-3-phosphoethanolamine + H+ + tetradecenoate (n-C14:1) | cytoplasm | 3.1.1.5 | ERR2221115.contigs.RAST.CDS.2503 | -
Lysophospholipase L1 (2-acylglycerophosphoethanolamine, n-C16:0) | 1-Acyl-sn-glycero-3-phosphoethanolamine (n-C16:0) + H2O => sn-Glycero-3-phosphoethanolamine + H+ + Hexadecanoate (n-C16:0) | cytoplasm | 3.1.1.5 | ERR2221115.contigs.RAST.CDS.2503 | -
Lysophospholipase L1 (2-acylglycerophosphoethanolamine, n-C16:1) | 1-Acyl-sn-glycero-3-phosphoethanolamine (n-C16:1) + H2O => sn-Glycero-3-phosphoethanolamine + H+ + Hexadecenoate (n-C16:1) | cytoplasm | 3.1.1.5 | ERR2221115.contigs.RAST.CDS.2503 | -
Lysophospholipase L1 (2-acylglycerophosphoethanolamine, n-C18:0) | 1-Acyl-sn-glycero-3-phosphoethanolamine (n-C18:0) + H2O => sn-Glycero-3-phosphoethanolamine + H+ + octadecanoate (n-C18:0) | cytoplasm | 3.1.1.5 | ERR2221115.contigs.RAST.CDS.2503 | -
Lysophospholipase L1 (2-acylglycerophosphoethanolamine, n-C18:1) | 1-Acyl-sn-glycero-3-phosphoethanolamine (n-C18:1) + H2O => sn-Glycero-3-phosphoethanolamine + H+ + octadecenoate (n-C18:1) | cytoplasm | 3.1.1.5 | ERR2221115.contigs.RAST.CDS.2503 | -
Lysophospholipase L1 (2-acylglycerophosphoglycerol, n-C12:0) | 1-Acyl-sn-glycero-3-phosphoglycerol (n-C12:0) + H2O => laurate + Glycerophosphoglycerol + H+ | cytoplasm | 3.1.1.5 | ERR2221115.contigs.RAST.CDS.2503 | -
Glycerophosphodiester phosphodiesterase (Glycerophosphoglycerol) | Glycerophosphoglycerol + H2O => Glycerol 3-phosphate + Glycerol + H+ | cytoplasm | 3.1.4.46 | ERR2221115.contigs.RAST.CDS.945 or ERR2221115.contigs.RAST.CDS.3758 or ERR2221115.contigs.RAST.CDS.4999 | -
Lysophospholipase L1 (2-acylglycerophosphoglycerol, n-C14:0) | 1-Acyl-sn-glycero-3-phosphoglycerol (n-C14:0) + H2O => Glycerophosphoglycerol + H+ + tetradecanoate (n-C14:0) | cytoplasm | 3.1.1.5 | ERR2221115.contigs.RAST.CDS.2503 | -
Lysophospholipase L1 (2-acylglycerophosphoglycerol, n-C14:1) | 1-Acyl-sn-glycero-3-phosphoglycerol (n-C14:1) + H2O => Glycerophosphoglycerol + H+ + tetradecenoate (n-C14:1) | cytoplasm | 3.1.1.5 | ERR2221115.contigs.RAST.CDS.2503 | -
Lysophospholipase L1 (2-acylglycerophosphoglycerol, n-C16:0) | 1-Acyl-sn-glycero-3-phosphoglycerol (n-C16:0) + H2O => Glycerophosphoglycerol + H+ + Hexadecanoate (n-C16:0) | cytoplasm | 3.1.1.5 | ERR2221115.contigs.RAST.CDS.2503 | -
Lysophospholipase L1 (2-acylglycerophosphoglycerol, n-C16:1) | 1-Acyl-sn-glycero-3-phosphoglycerol (n-C16:1) + H2O => Glycerophosphoglycerol + H+ + Hexadecenoate (n-C16:1) | cytoplasm | 3.1.1.5 | ERR2221115.contigs.RAST.CDS.2503 | -
Lysophospholipase L1 (2-acylglycerophosphoglycerol, n-C18:0) | 1-Acyl-sn-glycero-3-phosphoglycerol (n-C18:0) + H2O => Glycerophosphoglycerol + H+ + octadecanoate (n-C18:0) | cytoplasm | 3.1.1.5 | ERR2221115.contigs.RAST.CDS.2503 | -
Lysophospholipase L1 (2-acylglycerophosphoglycerol, n-C18:1) | 1-Acyl-sn-glycero-3-phosphoglycerol (n-C18:1) + H2O => Glycerophosphoglycerol + H+ + octadecenoate (n-C18:1) | cytoplasm | 3.1.1.5 | ERR2221115.contigs.RAST.CDS.2503 | -
Lysophospholipase L2 (2-acylglycerophosphotidate, n-C12:0) | 2-dodecanoyl-sn-glycerol 3-phosphate + H2O => laurate + Glycerol 3-phosphate + 2 H+ | cytoplasm | 3.1.1.5 | ERR2221115.contigs.RAST.CDS.2503 | -
Lysophospholipase L2 (2-acylglycerophosphotidate, n-C14:0) | 2-tetradecanoyl-sn-glycerol 3-phosphate + H2O => Glycerol 3-phosphate + 2 H+ + tetradecanoate (n-C14:0) | cytoplasm | 3.1.1.5 | ERR2221115.contigs.RAST.CDS.2503 | -
Lysophospholipase L2 (2-acylglycerophosphotidate, n-C14:1) | 2-tetradec-7-enoyl-sn-glycerol 3-phosphate + H2O => Glycerol 3-phosphate + 2 H+ + tetradecenoate (n-C14:1) | cytoplasm | 3.1.1.5 | ERR2221115.contigs.RAST.CDS.2503 | -
Lysophospholipase L2 (2-acylglycerophosphotidate, n-C16:0) | 2-hexadecanoyl-sn-glycerol 3-phosphate + H2O => Glycerol 3-phosphate + 2 H+ + Hexadecanoate (n-C16:0) | cytoplasm | 3.1.1.5 | ERR2221115.contigs.RAST.CDS.2503 | -
Lysophospholipase L2 (2-acylglycerophosphotidate, n-C16:1) | 2-hexadec-9-enoyl-sn-glycerol 3-phosphate + H2O => Glycerol 3-phosphate + 2 H+ + Hexadecenoate (n-C16:1) | cytoplasm | 3.1.1.5 | ERR2221115.contigs.RAST.CDS.2503 | -
Lysophospholipase L2 (2-acylglycerophosphotidate, n-C18:0) | 2-octadecanoyl-sn-glycerol 3-phosphate + H2O => Glycerol 3-phosphate + 2 H+ + octadecanoate (n-C18:0) | cytoplasm | 3.1.1.5 | ERR2221115.contigs.RAST.CDS.2503 | -
Lysophospholipase L2 (2-acylglycerophosphotidate, n-C18:1) | 2-octadec-11-enoyl-sn-glycerol 3-phosphate + H2O => Glycerol 3-phosphate + 2 H+ + octadecenoate (n-C18:1) | cytoplasm | 3.1.1.5 | ERR2221115.contigs.RAST.CDS.2503 | -
Lysophospholipase L2 (2-acylglycerophosphoethanolamine, n-C12:0) | 2-Acyl-sn-glycero-3-phosphoethanolamine (n-C12:0) + H2O => laurate + sn-Glycero-3-phosphoethanolamine + H+ | cytoplasm | 3.1.1.5 | ERR2221115.contigs.RAST.CDS.2503 | -
Lysophospholipase L2 (2-acylglycerophosphoethanolamine, n-C14:0) | 2-Acyl-sn-glycero-3-phosphoethanolamine (n-C14:0) + H2O => sn-Glycero-3-phosphoethanolamine + H+ + tetradecanoate (n-C14:0) | cytoplasm | 3.1.1.5 | ERR2221115.contigs.RAST.CDS.2503 | -
Lysophospholipase L2 (2-acylglycerophosphoethanolamine, n-C14:1) | 2-Acyl-sn-glycero-3-phosphoethanolamine (n-C14:1) + H2O => sn-Glycero-3-phosphoethanolamine + H+ + tetradecenoate (n-C14:1) | cytoplasm | 3.1.1.5 | ERR2221115.contigs.RAST.CDS.2503 | -
Lysophospholipase L2 (2-acylglycerophosphoethanolamine, n-C16:0) | 2-Acyl-sn-glycero-3-phosphoethanolamine (n-C16:0) + H2O => sn-Glycero-3-phosphoethanolamine + H+ + Hexadecanoate (n-C16:0) | cytoplasm | 3.1.1.5 | ERR2221115.contigs.RAST.CDS.2503 | -
Lysophospholipase L2 (2-acylglycerophosphoethanolamine, n-C16:1) | 2-Acyl-sn-glycero-3-phosphoethanolamine (n-C16:1) + H2O => sn-Glycero-3-phosphoethanolamine + H+ + Hexadecenoate (n-C16:1) | cytoplasm | 3.1.1.5 | ERR2221115.contigs.RAST.CDS.2503 | -
Lysophospholipase L2 (2-acylglycerophosphoethanolamine, n-C18:0) | 2-Acyl-sn-glycero-3-phosphoethanolamine (n-C18:0) + H2O => sn-Glycero-3-phosphoethanolamine + H+ + octadecanoate (n-C18:0) | cytoplasm | 3.1.1.5 | ERR2221115.contigs.RAST.CDS.2503 | -
Lysophospholipase L2 (2-acylglycerophosphoethanolamine, n-C18:1) | 2-Acyl-sn-glycero-3-phosphoethanolamine (n-C18:1) + H2O => sn-Glycero-3-phosphoethanolamine + H+ + octadecenoate (n-C18:1) | cytoplasm | 3.1.1.5 | ERR2221115.contigs.RAST.CDS.2503 | -
Lysophospholipase L2 (2-acylglycerophosphoglycerol, n-C12:0) | 2-Acyl-sn-glycero-3-phosphoglycerol (n-C12:0) + H2O => laurate + Glycerophosphoglycerol + H+ | cytoplasm | 3.1.1.5 | ERR2221115.contigs.RAST.CDS.2503 | -
Lysophospholipase L2 (2-acylglycerophosphoglycerol, n-C14:0) | 2-Acyl-sn-glycero-3-phosphoglycerol (n-C14:0) + H2O => Glycerophosphoglycerol + H+ + tetradecanoate (n-C14:0) | cytoplasm | 3.1.1.5 | ERR2221115.contigs.RAST.CDS.2503 | -
Lysophospholipase L2 (2-acylglycerophosphoglycerol, n-C14:1) | 2-Acyl-sn-glycero-3-phosphoglycerol (n-C14:1) + H2O => Glycerophosphoglycerol + H+ + tetradecenoate (n-C14:1) | cytoplasm | 3.1.1.5 | ERR2221115.contigs.RAST.CDS.2503 | -
Lysophospholipase L2 (2-acylglycerophosphoglycerol, n-C16:0) | 2-Acyl-sn-glycero-3-phosphoglycerol (n-C16:0) + H2O => Glycerophosphoglycerol + H+ + Hexadecanoate (n-C16:0) | cytoplasm | 3.1.1.5 | ERR2221115.contigs.RAST.CDS.2503 | -
Lysophospholipase L2 (2-acylglycerophosphoglycerol, n-C16:1) | 2-Acyl-sn-glycero-3-phosphoglycerol (n-C16:1) + H2O => Glycerophosphoglycerol + H+ + Hexadecenoate (n-C16:1) | cytoplasm | 3.1.1.5 | ERR2221115.contigs.RAST.CDS.2503 | -
Lysophospholipase L2 (2-acylglycerophosphoglycerol, n-C18:0) | 2-Acyl-sn-glycero-3-phosphoglycerol (n-C18:0) + H2O => Glycerophosphoglycerol + H+ + octadecanoate (n-C18:0) | cytoplasm | 3.1.1.5 | ERR2221115.contigs.RAST.CDS.2503 | -
Lysophospholipase L2 (2-acylglycerophosphoglycerol, n-C18:1) | 2-Acyl-sn-glycero-3-phosphoglycerol (n-C18:1) + H2O => Glycerophosphoglycerol + H+ + octadecenoate (n-C18:1) | cytoplasm | 3.1.1.5 | ERR2221115.contigs.RAST.CDS.2503 | -